Pathway: altered transforming growth factor-beta Smad dependent signaling pathway
Species: Pan paniscus
Database: Rat Genome Database Pathway Ontology annotations
Description: A transfoming growth factor-beta Smad dependent signaling pathway that deviates from what its normal course should be. Altered TGF-beta Smad dependent signaling has been implicated in vascular conditions and tumorigenesis.
Identifier: PW:0000614
Parent terms: is a transforming growth factor-beta Smad dependent signaling pathway; is a altered transforming growth factor-beta signaling pathway; is a altered signaling pathway pertinent to development
Evidence codes: ISO sequence orthology

Genes annotated directly (7):
- TGFB1 (transforming growth factor beta 1): ISO PMID:17613544
- TGFBR2 (transforming growth factor beta receptor 2): ISO PMID:17613544
- SMAD2 (SMAD family member 2): ISO PMID:17613544
- SMAD7 (SMAD family member 7): ISO PMID:18662538
- SMAD3 (SMAD family member 3): ISO PMID:17613544
- TGFBR1 (transforming growth factor beta receptor 1): ISO PMID:17613544
- SMAD4 (SMAD family member 4): ISO PMID:17613544
